L-valine biosynthesis

Organism: Panicum hallii
Source: PhalliiCyc enzyme list, placed on PMN pathways by enzyme name (computationally predicted pathway/genome database)

Steps:
1. H+ + 2 pyruvate => (S)-2-acetolactate + CO2 (EC 2.2.1.6; ACETOLACTSYN-RXN)
   enzyme: acetolactate synthase, encoded by Pahal.1G242700, Pahal.1G300600, Pahal.8G064900
2. (S)-2-acetolactate + NADPH + H+ => (2R)-2,3-dihydroxy-3-methylbutanoate + NADP+ (EC 1.1.1.86; ACETOLACTREDUCTOISOM-RXN)
   enzyme: (2R)-2,3-dihydroxy-3-methylbutanoate:NADP+ oxidoreductase (isomerizing), encoded by Pahal.5G224200, Pahal.3G172700
3. (2R)-2,3-dihydroxy-3-methylbutanoate => 3-methyl-2-oxobutanoate + H2O (EC 4.2.1.9; DIHYDROXYISOVALDEHYDRAT-RXN)
   enzyme: 2,3-dihydroxy-isovalerate dehydratase, encoded by Pahal.6G304000
4. L-glutamate + 3-methyl-2-oxobutanoate <=> L-valine + 2-oxoglutarate (EC 2.6.1.42; BRANCHED-CHAINAMINOTRANSFERVAL-RXN)
   no enzyme is linked to this step in the database

Genes (6): Pahal.1G242700, Pahal.1G300600, Pahal.8G064900, Pahal.5G224200, Pahal.3G172700, Pahal.6G304000

Identifier: VALSYN-PWY
Pathway class: L-valine Biosynthesis
Part of: superpathway of branched chain amino acid biosynthesis; superpathway of isoleucine and valine biosynthesis
Linked pathways: 3-methyl-2-oxobutanoate -> phosphopantothenate biosynthesis I -> L-alanine biosynthesis I -> L-leucine biosynthesis
Evidence in the reference record: experimental

Summary (from the reference record of this pathway):
All three branched-chain amino acids, leucine, isoleucine and valine, are essential amino acids, which human and animals must obtain from their diet. The biosynthesis pathways in plants are largely inferred from microbial pathways. Valine and leucine are both derived from pyruvate. Their biosynthesis shares the same initial steps. On the other hand, isoleucine is derived from threonine. However, the isoleucine biosynthesis pathway is almost parallel to valine biosynthesis, except for its first step which involves a threonine deaminase. These two pathways share four common enzymes, each enzyme has dual substrate specificity. Many steps in the branched-chain amino acid biosynthesis pathways are commercially significant targets for herbicides. They include threonine deaminase, acetolactate synthase, and ketol-acid reductoisomerase. This pathway occurs in plastids.
